Cyanoamino acid metabolism - Uruburuella testudinis
KEGG pathway ute00460
Organism: Uruburuella testudinis (Prokaryotes > Bacteria > Betaproteobacteria > Uruburuella)
Genes are placed on KEGG's reference pathway by orthology. The organism may not use every step.
Only part of this genome's gene assignments is listed here.
Class: Metabolism > Metabolism of other amino acids

Reactions
L-Asparagine => L-Aspartate. L-Asparagine + H2O <=> L-Aspartate + Ammonia (R00485, EC 3.5.1.1). Catalysed by L-asparaginase: LVJ83_04205.
3-Cyano-L-alanine => gamma-Glutamyl-beta-cyanoalanine. 3-Cyano-L-alanine + L-Glutamate <=> gamma-Glutamyl-beta-cyanoalanine + H2O (R03970, EC 2.3.2.2). Catalysed by gamma-glutamyltranspeptidase / glutathione hydrolase: ggt (LVJ83_00285).
3-Aminopropiononitrile => gamma-Glutamyl-beta-aminopropiononitrile. 3-Aminopropiononitrile + L-Glutamate <=> gamma-Glutamyl-beta-aminopropiononitrile + H2O (R03971, EC 2.3.2.2). Catalysed by gamma-glutamyltranspeptidase / glutathione hydrolase: ggt.
Glycine <=> L-Serine. 5,10-Methylenetetrahydrofolate + Glycine + H2O <=> Tetrahydrofolate + L-Serine (R00945, EC 2.1.2.1). Catalysed by glycine hydroxymethyltransferase: LVJ83_06965.
